Beta-alanine biosynthesis in Drosophila grimshawi

Class: Amino-acid biosynthesis. Proteins placed by automatic annotation (unreviewed entries).

Member: dihydropyrimidine dehydrogenase (NADP(+)) (EC 1.3.1.2). Genes: Dgri\GH17755 (Dgri_GH17755, B4JXK7)
  5,6-dihydrouracil + NADP(+) = uracil + NADPH + H(+) [RHEA:18093]
